Pathway: FoxO signaling pathway - Apis cerana (Asiatic honeybee)
KEGG pathway acer04068
Organism: Apis cerana (Asiatic honeybee) (Eukaryotes > Animals > Insects > Hymenoptera)
Derived from the reference map by orthology, which does not show that the pathway is active here.
Class: Environmental Information Processing > Signal transduction

## Interactions and regulation (reference wiring, genes placed by orthology)
- Key: -> activation, -| inhibition, => induced expression, =| repressed expression, --- binding, -+- dissociation, ..> indirect effect, -/- lost interaction, ... state change.
- babo -> Smox
- ADP -> Lkb1
- Lkb1 -> AMPKalpha/alc/SNF4Agamma; foxo (phosphorylation)
- AMPKalpha/alc/SNF4Agamma -> foxo (phosphorylation)
- AMP -> Lkb1
- Med -> Smox
- bsk/107992510 [JNK] -> foxo (phosphorylation)
- nmo -| foxo (phosphorylation)
- ILP-2 -> InR-2/108000589 [INSR]
- InR-2/108000589 [INSR] -> chico
- chico -> Pi3K92E/Pi3K21B
- Pi3K92E/Pi3K21B -> Phosphatidylinositol-3,4,5-trisphosphate
- Phosphatidylinositol-3,4,5-trisphosphate -> Pdk1
- Pdk1 -> IKKbeta; Akt (phosphorylation)
- Akt -> IKKbeta (phosphorylation)
- Akt -| foxo (phosphorylation)
- IKKbeta -| foxo (phosphorylation)
- IKKbeta -| Pten
- Pten -| Phosphatidylinositol-3,4,5-trisphosphate (dephosphorylation)
- homer -> Pi3K92E/Pi3K21B (indirect effect)
- 107992603 [P38] -> foxo (phosphorylation)
- 108003688 [CDK2] -| foxo (phosphorylation)
- Art1 -> foxo (methylation)
- Usp7 -| foxo
- foxo => CycB3/107996640 [CCNB2]; CycD; CycG; 108002926 [CDKN1B]; polo/SAK/107999607 [PLK2]; 107995899 [GADD45]; BNIP3; Atg12; Atg8a; Cat; Sod2; tefu; 107997339 [pckA]; 107997498 [FBXO25_32]
- Egfr -> drk
- drk -> Sos
- Sos -> Ras85D
- Ras85D -> Raf
- Raf -> Dsor1 (phosphorylation)
- Dsor1 -> rl (phosphorylation)
- rl -| foxo (phosphorylation)

## Genes
- babo (107999693): TGF-beta receptor type-1 isoform X6 [K04674; EC 2.7.11.30]
- Med (108002511): mothers against decapentaplegic homolog 4 isoform X1 [K04501]
- Smox (108004338): mothers against decapentaplegic homolog 3 isoform X1 [K23605]
- Lkb1 (107995497): serine/threonine-protein kinase STK11 isoform X1 [K07298; EC 2.7.11.1]
- AMPKalpha (108002261): 5'-AMP-activated protein kinase catalytic subunit alpha-2 [K07198; EC 2.7.11.31]
- alc (108000860): 5'-AMP-activated protein kinase subunit beta-2 isoform X1 [K07199]
- SNF4Agamma (107999690): LOW QUALITY PROTEIN: uncharacterized protein LOC107999690 [K07200]
- nmo (107997257): serine/threonine-protein kinase NLK isoform X1 [K04468; EC 2.7.11.24]
- Skp2 (108000517): S-phase kinase-associated protein 2 isoform X1 [K03875]
- 108002843: histone acetyltransferase p300 isoform X2 [K04498; EC 2.3.1.48]
- Sirt1 (108000803): NAD-dependent protein deacetylase sirtuin-1 isoform X1 [K11411; EC 2.3.1.286]
- Usp7 (108000127): ubiquitin carboxyl-terminal hydrolase 7 isoform X1 [K11838; EC 3.4.19.12]
- 107992510: stress-activated protein kinase JNK-like [K04440; EC 2.7.11.24]
- bsk (107997013): stress-activated protein kinase JNK isoform X2 [K04440; EC 2.7.11.24]
- 107997933: insulin-like growth factor I [K05459]
- ILP-2 (108003129): LIRP-like [K04526]
- InR-2 (108002859): insulin-like receptor [K04527; EC 2.7.10.1]
- 108000589: insulin-like peptide receptor [K04527; EC 2.7.10.1]
- chico (107999616): insulin receptor substrate 1 isoform X1 [K16172]
- Pi3K92E (107995362): phosphatidylinositol 4,5-bisphosphate 3-kinase catalytic subunit delta isoform [K00922; EC 2.7.1.153]
- Pi3K21B (107993600): phosphatidylinositol 3-kinase regulatory subunit alpha isoform X2 [K02649]
- Pdk1 (107994871): 3-phosphoinositide-dependent protein kinase 1 isoform X3 [K06276; EC 2.7.11.1]
- IKKbeta (108004488): inhibitor of nuclear factor kappa-B kinase subunit beta [K07209; EC 2.7.11.10]
- Pten (107998634): phosphatidylinositol 3,4,5-trisphosphate 3-phosphatase and dual-specificity protein phosphatase PTEN isoform X3 [K01110; EC 3.1.3.16, 3.1.3.48, 3.1.3.67]
- Akt (107995943): RAC serine/threonine-protein kinase [K04456; EC 2.7.11.1]
- foxo (107993192): forkhead box protein O isoform X2 [K09408]
- homer (107997500): homer protein homolog 1 isoform X1 [K15010]
- Egfr (107993429): epidermal growth factor receptor isoform X1 [K04361; EC 2.7.10.1]
- drk (107995601): protein enhancer of sevenless 2B [K04364]
- Sos (107998969): protein son of sevenless [K03099]
- Ras85D (108000922): ras-like protein 1 [K07827]
- Raf (107997133): raf homolog serine/threonine-protein kinase Raf [K04365; EC 2.7.11.1]
- Dsor1 (108002559): dual specificity mitogen-activated protein kinase kinase dSOR1 [K04368; EC 2.7.12.2]
- rl (107997332): mitogen-activated protein kinase 1 [K04371; EC 2.7.11.24]
- 107992603: mitogen-activated protein kinase p38b isoform X1 [K04441; EC 2.7.11.24]
- 108003688: cyclin-dependent kinase 2-like [K02206; EC 2.7.11.22]
- Art1 (107997678): protein arginine N-methyltransferase 1 isoform X1 [K11434; EC 2.1.1.319]
- 107996148: fork head domain transcription factor slp2 isoform X1 [K09385]
- 107996640: G2/mitotic-specific cyclin-B [K21770]
- CycB3 (107999424): G2/mitotic-specific cyclin-B3 [K21771]
- CycD (107995343): G1/S-specific cyclin-D2 [K10151]
- CycG (108000257): cyclin G [K10146]
- 108002926: uncharacterized protein LOC108002926 isoform X1 [K06624]
- polo (107998635): serine/threonine-protein kinase polo [K06631; EC 2.7.11.21]
- 107999607: serine/threonine-protein kinase PLK1 isoform X1 [K08861; EC 2.7.11.21]
- SAK (108002938): serine/threonine-protein kinase PLK4 [K08863; EC 2.7.11.21]
- 107995899: uncharacterized protein LOC107995899 isoform X1 [K04402]
- BNIP3 (107996284): BCL2/adenovirus E1B 19 kDa protein-interacting protein 3 [K15464]
- Atg12 (107992565): autophagy protein 12-like isoform X1 [K08336]
- Atg8a (107998727): gamma-aminobutyric acid receptor-associated protein [K08341]
- Cat (107993802): catalase [K03781; EC 1.11.1.6]
- Sod2 (107999352): superoxide dismutase [Mn], mitochondrial [K04564; EC 1.15.1.1]
- tefu (108002987): serine-protein kinase ATM [K04728; EC 2.7.11.1]
- 107997339: phosphoenolpyruvate carboxykinase [GTP]-like [K01596; EC 4.1.1.32]
- 107997498: F-box only protein 32 [K10305]
